One subsystem of EMBL GEMs Algoriphagus marinus am2, a genome-scale metabolic model of Algoriphagus marinus am2: 108 reactions and 95 genes.
The model file names no subsystems; reactions are grouped by the subsystem or pathway that their identifiers have in BiGG, VMH, KEGG or MetaCyc, so a group may be only a fragment of its pathway.

- 4-amino-4-deoxychorismate -> 4-Aminobenzoate + H+ + Pyruvate in the cytosol. 4-aminobenzoate synthase (EC 4.1.3.38), encoded by WP_075349656.1.
- 4-Aminobenzoate + 6-hydroxymethyl-dihydropterin pyrophosphate -> Dihydropteroate + Diphosphate in the cytosol. Dihydropteroate synthase (EC 2.5.1.15), encoded by WP_075351554.1.
- ATP + Dihydropteroate + L-Glutamate -> ADP + 7,8-Dihydrofolate + H+ + Phosphate in the cytosol. Dihydrofolate synthase (EC 6.3.2.17), encoded by WP_075351025.1 or WP_075351554.1.
- 7,8-Dihydrofolate + H+ + NADPH <-> NADP+ + 5,6,7,8-Tetrahydrofolate in the cytosol. Dihydrofolate reductase (EC 1.5.1.3), encoded by WP_075351335.1 or WP_075352317.1.
- Glyceraldehyde 3-phosphate + H+ + Pyruvate -> CO2 + 1-deoxy-D-xylulose 5-phosphate in the cytosol. 1-deoxy-D-xylulose 5-phosphate synthase (EC 2.2.1.7), encoded by WP_075348816.1.
- 1-deoxy-D-xylulose 5-phosphate + H+ + NADPH -> 2-C-methyl-D-erythritol 4-phosphate + NADP+ in the cytosol. 1-deoxy-D-xylulose reductoisomerase (EC 1.1.1.267), encoded by WP_075349725.1.
- 2-C-methyl-D-erythritol 4-phosphate + CTP + H+ -> 4-(cytidine 5'-diphospho)-2-C-methyl-D-erythritol + Diphosphate in the cytosol. 2-C-methyl-D-erythritol 4-phosphate cytidylyltransferase (EC 2.7.7.60), encoded by WP_075349777.1.
- 4-(cytidine 5'-diphospho)-2-C-methyl-D-erythritol + ATP -> 2-phospho-4-(cytidine 5'-diphospho)-2-C-methyl-D-erythritol + ADP + H+ in the cytosol. 4-(cytidine 5'-diphospho)-2-C-methyl-D-erythritol kinase (EC 2.7.1.148), encoded by WP_075349377.1.
- 2-phospho-4-(cytidine 5'-diphospho)-2-C-methyl-D-erythritol -> 2-C-methyl-D-erythritol 2,4-cyclodiphosphate + CMP in the cytosol. 2-C-methyl-D-erythritol 2,4-cyclodiphosphate synthase (EC 4.6.1.12), encoded by WP_075350297.1.
- 1-deoxy-D-xylulose 5-phosphate + NAD+ + O-Phospho-4-hydroxy-L-threonine -> CO2 + H+ + 2 H2O + NADH + Pyridoxine 5'-phosphate + Phosphate in the cytosol. Pyridoxine 5'-phosphate synthase, encoded by WP_075352332.1 or (WP_075349237.1 and WP_075352332.1).
- O2 + Pyridoxine 5'-phosphate -> Hydrogen peroxide + Pyridoxal 5'-phosphate in the cytosol. Pyridoxine 5'-phosphate oxidase (EC 1.4.3.5), encoded by WP_075352631.1.
- D-Alanine + Pyridoxal 5'-phosphate -> Pyridoxamine 5'-phosphate + Pyruvate in the cytosol. D-alanine transaminase, encoded by WP_075348928.1.
- H2O + O2 + Pyridoxamine 5'-phosphate -> Hydrogen peroxide + Ammonium + Pyridoxal 5'-phosphate in the cytosol. Pyridoxamine 5'-phosphate oxidase (EC 1.4.3.5), encoded by WP_075352631.1.
- L-Alanine + Pyridoxal 5'-phosphate -> Pyridoxamine 5'-phosphate + Pyruvate in the cytosol. Alanine transaminase, encoded by WP_075348928.1.
- H2O + Pyridoxal 5'-phosphate -> Phosphate + Pyridoxal in the cytosol. Pyridoxal 5-phosphate phosphatase (EC 3.1.3.74), encoded by WP_075351813.1.
- ATP + Pyridoxal -> ADP + H+ + Pyridoxal 5'-phosphate in the cytosol. Pyridoxal kinase (EC 2.7.1.35), no gene assigned.
- H2O + Pyridoxine 5'-phosphate -> Phosphate + Pyridoxine in the cytosol. Pyridoxine 5-phosphate phosphatase (EC 3.1.3.74), encoded by WP_075351813.1.
- ATP + Pyridoxine -> ADP + H+ + Pyridoxine 5'-phosphate in the cytosol. Pyridoxine kinase (EC 2.7.1.35), no gene assigned.
- L-Aspartate + H+ -> Beta-Alanine + CO2 in the cytosol. Aspartate 1-decarboxylase (EC 4.1.1.15), encoded by WP_075348841.1 or WP_075349989.1.
- Beta-Alanine + ATP + (R)-Pantoate -> AMP + H+ + (R)-Pantothenate + Diphosphate in the cytosol. Pantothenate synthase (EC 6.3.2.1), encoded by WP_075349990.1 or WP_075351751.1.
- ATP + (R)-Pantothenate -> D-4'-Phosphopantothenate + ADP + H+ in the cytosol. Pantothenate kinase (EC 2.7.1.33), encoded by WP_075350032.1 or WP_075350072.1.
- D-4'-Phosphopantothenate + CTP + L-Cysteine -> N-((R)-4-Phosphopantothenoyl)-L-cysteine + CMP + H+ + Diphosphate in the cytosol. Phosphopantothenate-cysteine ligase (EC 6.3.2.5), encoded by WP_075351720.1.
- N-((R)-4-Phosphopantothenoyl)-L-cysteine + H+ -> CO2 + Pantetheine 4'-phosphate in the cytosol. Phosphopantothenoylcysteine decarboxylase (EC 4.1.1.36), encoded by WP_075351720.1.
- ATP + H+ + Pantetheine 4'-phosphate -> Dephospho-CoA + Diphosphate in the cytosol. Pantetheine-phosphate adenylyltransferase (EC 2.7.7.3), encoded by WP_075352062.1.
- ATP + Dephospho-CoA -> ADP + CoA + H+ in the cytosol. Dephospho-CoA kinase (EC 2.7.1.24), encoded by WP_075349059.1.
- L-Aspartate + O2 -> H+ + Hydrogen peroxide + Iminoaspartate in the cytosol. L-aspartate oxidase (EC 1.4.3.16), no gene assigned.
- Dihydroxyacetone phosphate + Iminoaspartate -> 2 H2O + Phosphate + Quinolinate in the cytosol. Quinolinate synthase (EC 2.5.1.72), no gene assigned.
- 2 H+ + 5-Phospho-alpha-D-ribose 1-diphosphate + Quinolinate -> CO2 + Nicotinate D-ribonucleotide + Diphosphate in the cytosol. Nicotinate-nucleotide diphosphorylase (carboxylating) (EC 2.4.2.19), encoded by WP_075348892.1.
- GTP + H2O -> Cyclic pyranopterin monophosphate + Diphosphate in the cytosol. Cyclic pyranopterin monophosphate synthase (EC 4.1.99.18), no gene assigned.
- Cyclic pyranopterin monophosphate + Cu2+ + 2 MoaD Protein with thiocarboxylate -> 5 H+ + 2 MoaD Protein with carboxylate + Molybdopterin in the cytosol. Molybdopterin synthase, no gene assigned.
- ATP + H+ + MoaD Protein with carboxylate -> MoaD Protein with bound AMP + Diphosphate in the cytosol. Molybdopterin synthase sulfurylase, encoded by WP_075348717.1.
- IscS with bound sulfur + MoaD Protein with bound AMP + NADH -> AMP + IscS sulfur acceptor protein + MoaD Protein with thiocarboxylate + NAD+ in the cytosol. MoaD sulfuration (nadh, assumed), no gene assigned.
- L-Cysteine + IscS sulfur acceptor protein -> L-Alanine + IscS with bound sulfur in the cytosol. ISC Cysteine desulfuration, encoded by WP_075350203.1 or WP_075351274.1.
- ATP + H+ + Molybdopterin -> Adenylated molybdopterin + Diphosphate in the cytosol. Molybdopterin adenylyltransferase (EC 2.7.7.75), encoded by WP_075348715.1.
- Molybdenum cofactor + Adenylated molybdopterin -> AMP + Bis-molybdenum cofactor + Cu2+ in the cytosol. Bis-molybdenum cofactor synthase, encoded by WP_075348719.1.
- Bis-molybdenum cofactor + GTP + H+ -> Bis-molybdopterin mono-guanine dinucleotide + Diphosphate in the cytosol. Bis-molybdopterin guanine dinucleotide synthase (single GDP), no gene assigned.
- Bis-molybdopterin mono-guanine dinucleotide + GTP + H+ -> Bis-molybdopterin guanine dinucleotide + Diphosphate in the cytosol. Bis-molybdopterin guanine dinucleotide synthase, no gene assigned.
- 2 H+ + Molybdate + Adenylated molybdopterin -> AMP + Cu2+ + H2O + Molybdenum cofactor in the cytosol. Molybdenum cofactor synthase, encoded by WP_075348719.1.
- D-Ribulose 5-phosphate -> 3,4-dihydroxy-2-butanone 4-phosphate + Formate + H+ in the cytosol. 3,4-Dihydroxy-2-butanone-4-phosphate synthase (EC 4.1.99.12), encoded by WP_075350945.1.
- 4-(1-D-Ribitylamino)-5-aminouracil + 3,4-dihydroxy-2-butanone 4-phosphate -> 6,7-Dimethyl-8-(1-D-ribityl)lumazine + 2 H2O + Phosphate in the cytosol. Riboflavin synthase (EC 2.5.1.78), encoded by WP_075350153.1 or WP_075352417.1.
- 2 6,7-Dimethyl-8-(1-D-ribityl)lumazine -> 4-(1-D-Ribitylamino)-5-aminouracil + Riboflavin in the cytosol. Riboflavin synthase (EC 2.5.1.9), encoded by WP_075350153.1 or WP_075352417.1.
- ATP + Riboflavin -> ADP + FMN + H+ in the cytosol. Riboflavin kinase (EC 2.7.1.26), encoded by WP_075351304.1.
- ATP + FMN + H+ -> FAD + Diphosphate in the cytosol. FMN adenylyltransferase (EC 2.7.7.2), encoded by WP_075351304.1.
- FMN + H+ + NADH -> Reduced FMN + NAD+ in the cytosol. FMN reductase (EC 1.5.1.42), encoded by WP_075350240.1.
- H+ + 1-hydroxy-2-methyl-2-(E)-butenyl 4-diphosphate + NADH -> Dimethylallyl diphosphate + H2O + NAD+ in the cytosol. 1-hydroxy-2-methyl-2-(E)-butenyl 4-diphosphate reductase (dmpp) (EC 1.17.1.2), encoded by WP_075348847.1 or WP_075349638.1.
- Dimethylallyl diphosphate + Isopentenyl diphosphate -> Geranyl diphosphate + Diphosphate in the cytosol. Dimethylallyltranstransferase (EC 2.5.1.1), encoded by WP_075349864.1 or WP_075351796.1.
- Geranyl diphosphate + Isopentenyl diphosphate -> Farnesyl diphosphate + Diphosphate in the cytosol. Geranyltranstransferase (EC 2.5.1.10), encoded by WP_075348849.1 or WP_075349864.1 or WP_075351796.1.
- Farnesyl diphosphate + H2O + Protoheme -> Heme O + Diphosphate in the cytosol. Heme O synthase (EC 2.5.1.-), encoded by WP_075349628.1.
- Farnesyl diphosphate + 5 Isopentenyl diphosphate -> All-trans-Octaprenyl diphosphate + 5 Diphosphate in the cytosol. Octaprenyl pyrophosphate synthase (EC 2.5.1.90), encoded by WP_075351796.1.
- 1,4-Dihydroxy-2-naphthoate + All-trans-Octaprenyl diphosphate -> 2-Demethylmenaquinone 8 + CO2 + H+ + Diphosphate in the cytosol. 1,4-dihydroxy-2-naphthoate octaprenyltransferase, encoded by WP_075350404.1 or WP_075352301.1.
- 1,4-Dihydroxy-2-naphthoate + H+ + All-trans-Octaprenyl diphosphate -> 2-Demethylmenaquinol 8 + CO2 + Diphosphate in the cytosol. 1,4-dihydroxy-2-naphthoate octaprenyltransferase (EC 2.5.1.74), encoded by WP_075352301.1.
- 2-Demethylmenaquinol 8 + S-Adenosyl-L-methionine -> S-Adenosyl-L-homocysteine + H+ + Menaquinol 8 in the cytosol. S-adenosylmethione:2-demthylmenaquinole methyltransferase (menaquinone 8) (EC 2.1.1.163), encoded by WP_075350306.1.
- Farnesyl diphosphate + 8 Isopentenyl diphosphate -> 8 Diphosphate + Undecaprenyl diphosphate in the cytosol. Undecaprenyl diphosphate synthase (EC 2.5.1, 2.5.1.31, 2.5.1.), encoded by WP_075349047.1.
- D-Erythrose 4-phosphate + H2O + NAD+ <-> 4-Phospho-D-erythronate + 2 H+ + NADH in the cytosol. Erythrose 4-phosphate dehydrogenase (EC 1.2.1.72), encoded by WP_075349837.1 or WP_075351436.1.
- 4-Phospho-D-erythronate + NAD+ <-> H+ + NADH + 2-Oxo-3-hydroxy-4-phosphobutanoate in the cytosol. Erythronate 4-phosphate (4per) dehydrogenase (EC 1.1.1.290), encoded by WP_075352330.1.
- L-Glutamate + 2-Oxo-3-hydroxy-4-phosphobutanoate <-> 2-Oxoglutarate + O-Phospho-4-hydroxy-L-threonine in the cytosol. O-Phospho-4-hydroxy-L-threonine:2-oxoglutarate aminotransferase (EC 2.6.1.52), no gene assigned.
- 2-Oxoglutarate + H+ + Thiamine diphosphate -> CO2 + Succinate semialdehyde-thiamin diphosphate anion in the cytosol. 2-oxoglutarate decarboxylase (EC 4.1.1.71), encoded by WP_075350916.1.
- Isochorismate + Succinate semialdehyde-thiamin diphosphate anion -> 2-Succinyl-6-hydroxy-2,4-cyclohexadiene-1-carboxylate + Pyruvate + Thiamine diphosphate in the cytosol. 2-succinyl-6-hydroxy-2,4-cyclohexadiene 1-carboxylate synthase, encoded by WP_075350916.1.
- 2-Succinyl-6-hydroxy-2,4-cyclohexadiene-1-carboxylate -> H2O + O-Succinylbenzoate in the cytosol. O-succinylbenzoate-CoA synthase (EC 4.2.1.113), encoded by WP_075352087.1.
- ATP + CoA + O-Succinylbenzoate -> AMP + Diphosphate + O-Succinylbenzoyl-CoA in the cytosol. O-succinylbenzoate-CoA ligase (EC 6.2.1.26), encoded by WP_075351106.1.
- O-Succinylbenzoyl-CoA -> CoA + 1,4-Dihydroxy-2-naphthoate in the cytosol. Naphthoate synthase (EC 4.1.3.36), encoded by WP_075352032.1.
- H2O + O-Phospho-4-hydroxy-L-threonine -> 4-Hydroxy-L-threonine + Phosphate in the cytosol. 4-Hydroxy-L-threonine synthase (EC 4.2.3.1), encoded by WP_075351798.1.
- 4-Hydroxy-L-threonine + ATP -> ADP + H+ + O-Phospho-4-hydroxy-L-threonine in the cytosol. 4-Hydroxy-L-threonine kinase (EC 2.7.1), no gene assigned.
- ATP + GDP -> AMP + H+ + Guanosine 3',5'-bis(diphosphate) in the cytosol. GDP diphosphokinase (EC 2.7.6.5), encoded by WP_075349465.1.
- H2O + Guanosine 3',5'-bis(diphosphate) -> GDP + Diphosphate in the cytosol. Guanosine-3',5'-bis(diphosphate) 3'-diphosphatase (EC 3.1.7.2), encoded by WP_075350200.1.
- Oxidized glutathione + H+ + NADPH <-> 2 Reduced glutathione + NADP+ in the cytosol. Glutathione oxidoreductase (EC 1.8.1.7), no gene assigned.
- Reduced glutathione + H2O -> Cys-Gly + L-Glutamate in the periplasm. Glutathione hydralase (periplasmic) (EC 3.4.19, 3.4.19.13), encoded by WP_075351105.1.
- GTP + H2O -> 2-Amino-4-hydroxy-6-(erythro-1,2,3-trihydroxypropyl)dihydropteridine triphosphate + Formate + H+ in the cytosol. GTP cyclohydrolase I (EC 3.5.4.16), encoded by WP_075351579.1.
- 2-Amino-4-hydroxy-6-(erythro-1,2,3-trihydroxypropyl)dihydropteridine triphosphate + H2O -> Dihydroneopterin monophosphate + H+ + Diphosphate in the cytosol. Dihydroneopterin triphosphate pyrophosphatase (EC 3.6.1.67), encoded by WP_075350549.1 or WP_075350729.1 or WP_075352266.1 or WP_083639014.1.
- Dihydroneopterin monophosphate + H2O -> Dihydroneopterin + Phosphate in the cytosol. Dihydroneopterin monophosphate dephosphorylase (EC 3.6.1.-), encoded by WP_075350549.1 or WP_075352266.1.
- Dihydroneopterin <-> 6-hydroxymethyl dihydropterin + Glycolaldehyde in the cytosol. Dihydroneopterin aldolase reversible (EC 4.1.2.25), encoded by WP_075349554.1.
- 6-hydroxymethyl dihydropterin + ATP -> 6-hydroxymethyl-dihydropterin pyrophosphate + AMP + H+ in the cytosol. 6-hydroxymethyl-dihydropterin pyrophosphokinase (EC 2.7.6.3), encoded by WP_075350541.1.
- GTP + 3 H2O -> 2,5-Diamino-6-(ribosylamino)-4-(3H)-pyrimidinone 5'-phosphate + Formate + 2 H+ + Diphosphate in the cytosol. GTP cyclohydrolase II (25drapp) (EC 3.5.4.25), encoded by WP_075350945.1.
- 2,5-Diamino-6-(ribosylamino)-4-(3H)-pyrimidinone 5'-phosphate + H+ + H2O -> 5-Amino-6-(5'-phosphoribosylamino)uracil + Ammonium in the cytosol. Diaminohydroxyphosphoribosylaminopryrimidine deaminase (25drapp) (EC 3.5.4.26), encoded by WP_075349411.1.
- 5-Amino-6-(5'-phosphoribosylamino)uracil + H+ + NADPH -> 5-Amino-6-(5'-phosphoribitylamino)uracil + NADP+ in the cytosol. 5-amino-6-(5-phosphoribosylamino)uracil reductase (EC 1.1.1.193), encoded by WP_075349411.1 or (WP_075350153.1 and WP_075352417.1).
- 5-Amino-6-(5'-phosphoribitylamino)uracil + H2O -> 4-(1-D-Ribitylamino)-5-aminouracil + Phosphate in the cytosol. Pyrimidine phosphatase (EC 3.1.3.-), encoded by WP_075350712.1 or (WP_075350153.1 and WP_075352417.1).
- ATP + GTP -> AMP + Guanosine 3'-diphosphate 5'-triphosphate + H+ in the cytosol. GTP diphosphokinase (EC 2.7.6.5), encoded by WP_075349465.1.
- Guanosine 3'-diphosphate 5'-triphosphate + H2O -> GTP + Diphosphate in the cytosol. Guanosine 3'-diphosphate 5'-triphosphate 3'-diphosphatase (EC 3.1.7.2), encoded by WP_075350200.1.
- Chorismate <-> Isochorismate in the cytosol. Isochorismate synthase (EC 5.4.4.2), encoded by WP_075350915.1.
- H+ + 1-hydroxy-2-methyl-2-(E)-butenyl 4-diphosphate + NADH -> H2O + Isopentenyl diphosphate + NAD+ in the cytosol. 1-hydroxy-2-methyl-2-(E)-butenyl 4-diphosphate reductase (ipdp) (EC 1.17.1.2), encoded by WP_075348847.1 or WP_075349638.1.
- 3-Methyl-2-oxobutanoate + H2O + 5,10-Methylenetetrahydrofolate -> 2-Dehydropantoate + 5,6,7,8-Tetrahydrofolate in the cytosol. 3-methyl-2-oxobutanoate hydroxymethyltransferase (EC 2.1.2.11), encoded by WP_075351783.1.
- 2-Dehydropantoate + H+ + NADPH -> NADP+ + (R)-Pantoate in the cytosol. 2-dehydropantoate 2-reductase (EC 1.1.1.169), no gene assigned.
- H2O + NAD+ -> AMP + 2 H+ + NMN in the cytosol. NAD diphosphatase (EC 3.6.1.9), encoded by WP_075352001.1.
- ATP + H+ + NMN -> NAD+ + Diphosphate in the cytosol. Nicotinamide-nucleotide adenylyltransferase (EC 2.7.7.18), encoded by WP_075348651.1 or WP_075349288.1.
- ATP + NAD+ -> ADP + H+ + NADP+ in the cytosol. NAD kinase (EC 2.7.1.23), encoded by WP_075349049.1.
- ATP + Deamino-NAD+ + Ammonium -> AMP + H+ + NAD+ + Diphosphate in the cytosol. NAD synthase (nh3) (EC 6.3.1.5), encoded by WP_075350860.1 or WP_075352390.1.
- H2O + Nicotinamide -> Nicotinate + Ammonium in the cytosol. Nicotinamidase (EC 3.5.1.19), encoded by WP_075351174.1.
- ATP + H2O + Nicotinate + 5-Phospho-alpha-D-ribose 1-diphosphate -> ADP + Nicotinate D-ribonucleotide + Phosphate + Diphosphate in the cytosol. Nicotinic acid mononucleotide pyrophosphorylase (EC 6.3.4.21), encoded by WP_075351175.1.
- ATP + N Ribosylnicotinamide C11H15N2O5 -> ADP + H+ + NMN in the cytosol. Ribosylnicotinamide kinase (EC 2.7.1.22), encoded by WP_075348651.1 or WP_083639020.1.
- ATP + Thiamin -> ADP + H+ + Thiamin monophosphate in the cytosol. Thiamine kinase (EC 2.7.1.89), no gene assigned.
- ATP + Thiamin monophosphate -> ADP + Thiamine diphosphate in the cytosol. Thiamine-phosphate kinase (EC 2.7.4.16), encoded by WP_075351464.1.
- 5'-Deoxyadenosine + H2O -> 5'-deoxyribose + Adenine in the cytosol. 5'-deoxyadenosine nuclosidase, no gene assigned.
- Coproporphyrinogen III + 2 H+ + O2 -> 2 CO2 + 2 H2O + Protoporphyrinogen IX in the cytosol. Coproporphyrinogen oxidase (O2 required) (EC 1.3.3.3), encoded by WP_075349073.1 or WP_075352101.1.
- 1.5 O2 + Protoporphyrinogen IX -> 3 H2O + Protoporphyrin in the cytosol. Protoporphyrinogen oxidase (aerobic) (EC 1.3.3.4), encoded by WP_075349744.1 or WP_075350041.1 or WP_075351986.1.
- Fe2+ + Protoporphyrin -> 2 H+ + Protoheme in the cytosol. Ferrochelatase (EC 4.99.1.1), encoded by WP_075349111.1.
- 2 S-Adenosyl-L-methionine + Coproporphyrinogen III -> 2 CO2 + 2 5'-Deoxyadenosine + 2 L-Methionine + Protoporphyrinogen IX in the cytosol. Oxygen Independent coproporphyrinogen-III oxidase (EC 1.3.99.22), encoded by WP_075352259.1.
- 2 [4Fe-4S] iron-sulfur cluster + 2 H+ + Hydrogen peroxide -> 2 [3Fe-4S] damaged iron-sulfur cluster + 2 Fe3+ + 2 H2O in the cytosol. Iron-sulfur cluster damage (peroxide, spontaneous), spontaneous (no gene).
- [3Fe-4S] damaged iron-sulfur cluster + Fe2+ -> [4Fe-4S] iron-sulfur cluster in the cytosol. Iron-sulfur cluster repair, encoded by WP_075350966.1.
- L-Glutamate 1-semialdehyde <-> 5-Amino-4-oxopentanoate in the cytosol. Glutamate-1-semialdehyde aminotransferase (EC 5.4.3.8), encoded by WP_075351562.1.
- 2 5-Amino-4-oxopentanoate -> H+ + 2 H2O + Porphobilinogen in the cytosol. Porphobilinogen synthase (EC 4.2.1.24), encoded by WP_075350615.1.
- H2O + 4 Porphobilinogen -> Hydroxymethylbilane + 4 Ammonium in the cytosol. Hydroxymethylbilane synthase (EC 4.3.1.8), encoded by WP_075350582.1.
- Hydroxymethylbilane -> H2O + Uroporphyrinogen III in the cytosol. Uroporphyrinogen-III synthase (EC 4.2.1.75), encoded by WP_075349075.1 or WP_075350112.1.
- 2 S-Adenosyl-L-methionine + Uroporphyrinogen III -> 2 S-Adenosyl-L-homocysteine + Dihydrosirohydrochlorin + H+ in the cytosol. Uroporphyrinogen methyltransferase (EC 2.1.1.107), encoded by WP_075350112.1 or WP_075350113.1.
- Dihydrosirohydrochlorin + NAD+ -> H+ + NADH + Sirohydrochlorin in the cytosol. Sirohydrochlorin dehydrogenase (NAD) (EC 1.3.1.76), encoded by WP_075350112.1 or WP_075350113.1.
- Fe2+ + Sirohydrochlorin -> 3 H+ + Siroheme in the cytosol. Sirohydrochlorin ferrochelatase (EC 4.99.1.4), encoded by WP_075350112.1 or WP_075350113.1.
- 4 H+ + Uroporphyrinogen III -> 4 CO2 + Coproporphyrinogen III in the cytosol. Uroporphyrinogen decarboxylase (uroporphyrinogen III) (EC 4.1.1.37), encoded by WP_075350606.1.
- L-Glutamyl-tRNA(Glu) + H+ + NADPH -> L-Glutamate 1-semialdehyde + NADP+ + TRNA (Glu) in the cytosol. Glutamyl-tRNA reductase (EC 1.2.1.70), encoded by WP_075351545.1.
- ATP + L-Glutamate + TRNA (Glu) -> AMP + L-Glutamyl-tRNA(Glu) + Diphosphate in the cytosol. Glutamyl-tRNA synthetase (EC 6.1.1.24), encoded by WP_075349212.1 or WP_075352408.1.

Genes: WP_075351798.1, WP_075349656.1, WP_075348928.1, WP_075350306.1, WP_075349411.1, WP_075350153.1, WP_075352417.1, WP_075348841.1, WP_075349989.1, WP_075348719.1, WP_075349377.1, WP_075349073.1, WP_075352101.1, WP_075352259.1, WP_075350945.1, WP_075351335.1, WP_075352317.1, WP_075351025.1, WP_075351554.1, WP_075350404.1, WP_075352301.1, WP_075349554.1, WP_075349864.1, WP_075351796.1, WP_075348847.1, WP_075349638.1, WP_075350549.1, WP_075352266.1, WP_075350729.1, WP_083639014.1, WP_075349059.1, WP_075349725.1, WP_075348816.1, WP_075349837.1, WP_075351436.1, WP_075349111.1, WP_075350966.1, WP_075351304.1, WP_075350240.1, WP_075351562.1, WP_075349465.1, WP_075350200.1, WP_075351545.1, WP_075349212.1, WP_075352408.1, WP_075348849.1, WP_075351105.1, WP_075351579.1, WP_075349628.1, WP_075350582.1, WP_075350541.1, WP_075350915.1, WP_075350203.1, WP_075351274.1, WP_075350297.1, WP_075349777.1, WP_075351783.1, WP_075348715.1, WP_075348717.1, WP_075352001.1, WP_075349049.1, WP_075350860.1, WP_075352390.1, WP_075351175.1, WP_075348651.1, WP_075349288.1, WP_075351174.1, WP_075348892.1, WP_075352032.1, WP_075350916.1, WP_075349990.1, WP_075351751.1, WP_075352631.1, WP_075352332.1, WP_075349237.1, WP_075351813.1, WP_075352330.1, WP_075350712.1, WP_075350032.1, WP_075350072.1, WP_075350615.1, WP_075351720.1, WP_075349744.1, WP_075350041.1, WP_075351986.1, WP_075352062.1, WP_083639020.1, WP_075350112.1, WP_075350113.1, WP_075351106.1, WP_075352087.1, WP_075351464.1, WP_075349047.1, WP_075349075.1, WP_075350606.1

Subsystem: Cofactor and Prosthetic Group Biosynthesis